MapMan bin: RNA processing > pre-mRNA splicing > spliceosome assembly and disassembly > RNA helicase activities > RNA helicase (Prp22)
Species: Zostera marina
Database: MapMan bin assignment (PLAZA 5.0)
Identifier: 16.2.7.1.7
Parent bin: RNA processing > pre-mRNA splicing > spliceosome assembly and disassembly > RNA helicase activities

Genes assigned to this bin (1):
- Zosma03g36250
